Vesicle trafficking > Golgi-ER retrograde trafficking > vesicle tethering > COG tethering complex > component COG1
Miscanthus sinensis, MapMan bin assignment (PLAZA 5.0)

Identifier: 22.2.3.1.1
Parent bin: Vesicle trafficking > Golgi-ER retrograde trafficking > vesicle tethering > COG tethering complex

Genes assigned to this bin (2):
- Misin05G288900
- Misin18G086200
